Organism: Lipotes vexillifer. Proteins placed by automatic annotation (unreviewed entries).

Sub-pathway: L-alanine and anthranilate from L-kynurenine
Step 1 of 1: kynureninase (EC 3.7.1.3). Genes: KYNU (A0A340Y1K8)
  3-hydroxy-L-kynurenine + H2O = 3-hydroxyanthranilate + L-alanine + H(+) [RHEA:25143]
  L-kynurenine + H2O = anthranilate + L-alanine + H(+) [RHEA:16813]

Sub-pathway: kynurenate from L-kynurenine
Step 1 of 2: kynurenine--oxoglutarate transaminase (EC 2.6.1.7); cysteine-S-conjugate beta-lyase (EC 4.4.1.13); kynurenine--glyoxylate transaminase (EC 2.6.1.63). Genes: KYAT3 (A0A340Y9R0)
  L-kynurenine + 2-oxoglutarate = kynurenate + L-glutamate + H2O [RHEA:65560]
  an S-substituted L-cysteine + H2O = a thiol + pyruvate + NH4(+) [RHEA:18121]
  L-kynurenine + glyoxylate = kynurenate + glycine + H2O [RHEA:65896]
  3-hydroxy-L-kynurenine + glyoxylate = xanthurenate + glycine + H2O [RHEA:65900]

Pathway: L-kynurenine degradation (amino-acid degradation) in Lipotes vexillifer.
